Phytoene biosynthesis in Streptomyces inhibens

Class: Carotenoid biosynthesis. Proteins placed by automatic annotation (unreviewed entries).

Other members. Genes: DY245_29450 (A0A371PWU8), hpnD (DY245_01715, A0A371QBA4)
